Pathway: Benzoate degradation - Actinospongiicola halichondriae
KEGG pathway ahai00362
Organism: Actinospongiicola halichondriae (Prokaryotes > Bacteria > Actinomycetota > Actinospongiicola)
The steps and any description are KEGG's general ones. This genome's genes are matched to them by orthology.
Only part of this genome's gene assignments is listed here.
Class: Metabolism > Xenobiotics biodegradation and metabolism

Reactions:
* 3-Oxoadipyl-CoA => Succinyl-CoA + Acetyl-CoA. Succinyl-CoA + Acetyl-CoA <=> CoA + 3-Oxoadipyl-CoA (R00829, EC 2.3.1.16). Catalysed by acetyl-CoA acyltransferase: AB8619_00160.
* 3-Oxopimeloyl-CoA => Glutaryl-CoA. 3-Oxopimeloyl-CoA + CoA <=> Glutaryl-CoA + Acetyl-CoA (R05586, EC 2.3.1.16). Catalysed by acetyl-CoA acyltransferase: AB8619_00160.
* Acetoacetyl-CoA => Acetyl-CoA. 2 Acetyl-CoA <=> CoA + Acetoacetyl-CoA (R00238, EC 2.3.1.16). Catalysed by acetyl-CoA acyltransferase: AB8619_00160.
